Organism: Marinitenerispora sediminis. Proteins placed by automatic annotation (unreviewed entries).

Member: ribonucleoside-diphosphate reductase (EC 1.17.4.1). Genes: DEF24_16575 (A0A368T2Y5), DEF24_16570 (A0A368T6Q3)
  a 2'-deoxyribonucleoside 5'-diphosphate + [thioredoxin]-disulfide + H2O = a ribonucleoside 5'-diphosphate + [thioredoxin]-dithiol [RHEA:23252]

Pathway: DNA replication (genetic information processing) in Marinitenerispora sediminis.
